Protoheme biosynthesis in Zygotorulaspora mrakii

Class: Porphyrin-containing compound metabolism. Proteins placed by automatic annotation (unreviewed entries).

Sub-pathway: protoheme from protoporphyrin-IX
Step 1 of 1: protoporphyrin ferrochelatase (EC 4.98.1.1). Genes: HG535_0G02500 (A0A7H9B7L9)
  heme b + 2 H(+) = protoporphyrin IX + Fe(2+) [RHEA:22584]
